Protein glycosylation in Bombiscardovia coagulans

Class: Protein modification. Proteins placed by automatic annotation (unreviewed entries).

Other members. Genes: BOCO_0932 (A0A261EUB0)
